# Carbon fixation pathways in prokaryotes - Mycoplasmopsis canis PG 14
KEGG pathway mck00720
Organism: Mycoplasmopsis canis PG 14 (Prokaryotes > Bacteria > Mycoplasmatota > Mycoplasmopsis)
Derived from the reference map by orthology, which does not show that the pathway is active here.
Class: Metabolism > Energy metabolism

Carbon fixation is an important pathway for autotrophs living in various environments. Plants and cyanobacteria fix CO2 as organic compounds using solar energy mainly by the reductive pentose phosphate cycle (also called Calvin cycle, Calvin-Benson cycle, or Calvin-Benson-Bassham cycle). There are, at least, five additional carbon fixation pathways known to exist in autotrophic bacteria and archaea, which differ in reducing compounds, energy source, and oxygen sensitivity of enzymes. (i) The reductive citric acid cycle (Arnon-Buchanan cycle) is found in microaerophiles and anaerobes, such as green sulfur bacteria. In one complete turn of this cycle, four molecules of CO2 are fixed by the enzymes that are sensitive to oxygen, resulting in the production of one molecule of oxaloacetate, which is itself an intermediate of the cycle. (ii) The reductive acetyl-CoA pathway (Wood-Ljungdahl pathway) is found in strictly anaerobic bacteria and archaea (Proteobacteria, Planctomycetes, Spirochaetes, and Euryarchaeota), some of which are methane-forming. A bifunctional enzyme, carbon monoxide dehydrogenase/acetyl-CoA synthase, catalyzes the reactions from CO2 to CO and from CO2 to a methyl group, and then to generate acetyl-CoA. (iii) The 3-hydroxypropionate bicycle is found in some green non-sulphur bacteria of the family Chloroflexaceae. In one complete turn of this bicycle, three molecules of bicarbonate are converted into one molecule of pyruvate. In addition, this bicycle provides the secondary benefit of useful intermediates for biosynthesis: acetyl-CoA, glyoxylate, and succinyl-CoA. (iv) The hydroxypropionate-hydroxybutyrate cycle is found in aerobic Crenarchaeota, Acidianus, Metallosphaera, and Sulfolobales. Some of the intermediates and the carboxylation reactions are the same as in the 3-hydroxypropionate bicycle. One complete turn of this cycle generates two molecules of acetyl-CoA, one of which is reutilized in the the cycle and the other is removed for cell material biosynthesis. (v) The dicarboxylate-hydroxybutyrate cycle was named after its intermediates: succinate (a kind of dicarboxylate) and hydroxybutyrate. This cycle has been found only in Ignicoccus hospitals, a strictly anaerobic hyperthermophilic archaea. Recent genome study suggests that this cycle may exist in Desulfurococcales (to which Ignicoccus belongs) and Thermoproteales (a taxon close to the origin of archaea). The first half of the cycle, from acetyl-CoA to succinate-CoA, corresponds to the reductive citric acid cycle and the latter half of the cycle, from succinate-CoA to two molecules of acetyl-CoA, corresponds to the hydroxypropionate-hydroxybutyrate cycle.

## Reactions
* 10-Formyltetrahydrofolate => 5,10-Methenyltetrahydrofolate. 5,10-Methenyltetrahydrofolate + H2O <=> 10-Formyltetrahydrofolate + H+ (R01655, EC 3.5.4.9). Catalysed by methylenetetrahydrofolate dehydrogenase (NADP+) / methenyltetrahydrofolate cyclohydrolase: AXW82_00320.
* 5,10-Methenyltetrahydrofolate => 5,10-Methylenetetrahydrofolate. 5,10-Methylenetetrahydrofolate + NADP+ <=> 5,10-Methenyltetrahydrofolate + NADPH (R01220, EC 1.5.1.5). Catalysed by methylenetetrahydrofolate dehydrogenase (NADP+) / methenyltetrahydrofolate cyclohydrolase: AXW82_00320.
* Acetyl phosphate <=> Acetate. ATP + Acetate <=> ADP + Acetyl phosphate (R00315, EC 2.7.2.1). Catalysed by acetate kinase: AXW82_02080.
